# Lipopolysaccharide biosynthesis - Tenacibaculum todarodis
KEGG pathway ten00540
Organism: Tenacibaculum todarodis (Prokaryotes > Bacteria > Bacteroidota > Tenacibaculum)
The steps and any description are KEGG's general ones. This genome's genes are matched to them by orthology.
Only part of this genome's gene assignments is listed here.
Class: Metabolism > Glycan biosynthesis and metabolism

Lipopolysaccharide (LPS) is the major component of the outer membrane of Gram-negative bacteria consisting of three domains: a hydrophobic anchor called lipid A, a non-repeating core oligosaccharide (OS) and a repetitive glycan polymer called O-antigen or O-polysaccharide (O-PS). The enzymes for the biosynthesis of lipid A are well conserved among Gram-negative bacterial species. The core OS connecting lipid A with O-antigen is divided into inner and outer parts. Five core types, K-12 and R1-R4, are identified in Escherichia coli, with the common inner part composed of Kdo (ketodeoxyoctulosonic acid) and Hep (heptose) residues and the outer part made of various sugar residues. O-antigen is the most variable part used for serotyping of pathogenic Escherichia coli, where about 170 types are known. All three domains are involved in toxicity, pathogenicity, antimicrobial resistance and other activities.

KDO2-lipid A biosynthesis, Raetz pathway, LpxL-LpxM type (module M00060, partly present)
1. UDP-N-acetyl-alpha-D-glucosamine => UDP-3-O-(3-hydroxytetradecanoyl)-N-acetylglucosamine. (3R)-3-Hydroxytetradecanoyl-[acyl-carrier protein] + UDP-N-acetyl-alpha-D-glucosamine <=> Acyl-carrier protein + UDP-3-O-(3-hydroxytetradecanoyl)-N-acetylglucosamine (R04567, EC 2.3.1.129). Catalysed by UDP-N-acetylglucosamine acyltransferase: LPB136_03310.
2. UDP-3-O-(3-hydroxytetradecanoyl)-N-acetylglucosamine => UDP-3-O-(3-hydroxytetradecanoyl)-D-glucosamine. UDP-3-O-(3-hydroxytetradecanoyl)-N-acetylglucosamine + H2O <=> UDP-3-O-(3-hydroxytetradecanoyl)-D-glucosamine + Acetate (R04587, EC 3.5.1.108). Catalysed by UDP-3-O-[3-hydroxymyristoyl] N-acetylglucosamine deacetylase / 3-hydroxyacyl-[acyl-carrier-protein] dehydratase: LPB136_03305.
3. UDP-3-O-(3-hydroxytetradecanoyl)-D-glucosamine => UDP-2,3-bis(3-hydroxytetradecanoyl)glucosamine. UDP-3-O-(3-hydroxytetradecanoyl)-D-glucosamine + (3R)-3-Hydroxytetradecanoyl-[acyl-carrier protein] <=> UDP-2,3-bis(3-hydroxytetradecanoyl)glucosamine + Acyl-carrier protein (R04550, EC 2.3.1.191). Catalysed by UDP-3-O-[3-hydroxymyristoyl] glucosamine N-acyltransferase: LPB136_03300, LPB136_03320, LPB136_05805.
4. UDP-2,3-bis(3-hydroxytetradecanoyl)glucosamine => Lipid X. UDP-2,3-bis(3-hydroxytetradecanoyl)glucosamine + H2O <=> UMP + Lipid X (R04549, EC 3.6.1.54). Catalysed by UDP-2,3-diacylglucosamine hydrolase: LPB136_12375.
5. UDP-2,3-bis(3-hydroxytetradecanoyl)glucosamine + Lipid X => Lipid A disaccharide. UDP-2,3-bis(3-hydroxytetradecanoyl)glucosamine + Lipid X <=> UDP + Lipid A disaccharide (R04606, EC 2.4.1.182). Catalysed by lipid-A-disaccharide synthase: LPB136_08210.
6. Lipid A disaccharide => 2,3,2'3'-Tetrakis(3-hydroxytetradecanoyl)-D-glucosaminyl-1,6-beta-D-glucosamine 1,4'-bisphosphate. ATP + Lipid A disaccharide <=> ADP + 2,3,2'3'-Tetrakis(3-hydroxytetradecanoyl)-D-glucosaminyl-1,6-beta-D-glucosamine 1,4'-bisphosphate (R04657, EC 2.7.1.130). Catalysed by tetraacyldisaccharide 4'-kinase: LPB136_06395.
7. 2,3,2'3'-Tetrakis(3-hydroxytetradecanoyl)-D-glucosaminyl-1,6-beta-D-glucosamine 1,4'-bisphosphate => 3-Deoxy-D-manno-octulosonyl-lipid IV(A). 2,3,2'3'-Tetrakis(3-hydroxytetradecanoyl)-D-glucosaminyl-1,6-beta-D-glucosamine 1,4'-bisphosphate + CMP-3-deoxy-D-manno-octulosonate <=> 3-Deoxy-D-manno-octulosonyl-lipid IV(A) + CMP (R04658, EC 2.4.99.12). Catalysed by 3-deoxy-D-manno-octulosonic-acid transferase: LPB136_09570.
8. 3-Deoxy-D-manno-octulosonyl-lipid IV(A) => KDO2-lipid IVA. 3-Deoxy-D-manno-octulosonyl-lipid IV(A) + CMP-3-deoxy-D-manno-octulosonate <=> KDO2-lipid IVA + CMP (R05074, EC 2.4.99.13). Catalysed by 3-deoxy-D-manno-octulosonic-acid transferase: LPB136_09570.
9. KDO2-lipid IVA => Lauroyl-KDO2-lipid IV(A). Dodecanoyl-[acyl-carrier protein] + KDO2-lipid IVA <=> Lauroyl-KDO2-lipid IV(A) + Acyl-carrier protein (R05146, EC 2.3.1.241). Catalysed by Kdo2-lipid IVA lauroyltransferase/acyltransferase: LPB136_01870.
10. Lauroyl-KDO2-lipid IV(A) => KDO2-lipid A. Reaction R05075.

Further reactions
Octadecanoyl-[acyl-carrier protein] + H. pylori KDO2-lipid IVA <=> Stearoyl-KDO2-lipid IVA + Acyl-carrier protein (R12193, EC 2.3.1.-). Catalysed by Kdo2-lipid IVA lauroyltransferase/acyltransferase: LPB136_01870.
3-Deoxy-D-manno-octulosonyl-lipid IV(A) + CMP-3-deoxy-D-manno-octulosonate <=> Di[3-deoxy-D-manno-octulosonyl]-lipid IV(A) + CMP (R06285, EC 2.4.99.13). Catalysed by 3-deoxy-D-manno-octulosonic-acid transferase: LPB136_09570.

Other genes on the map
LPB136_10970: hypothetical protein [K02847; EC 2.4.99.26]
